A KEGG organism pathway
Organism: Colobus angolensis palliatus (Angola colobus) (Eukaryotes > Animals > Mammals > Primates)
Genes are placed on KEGG's reference pathway by orthology. The organism may not use every step.

Reaction sequence 1
(1) 1-Phosphatidyl-D-myo-inositol => 1-Phosphatidyl-1D-myo-inositol 4-phosphate. ATP + 1-Phosphatidyl-D-myo-inositol <=> ADP + 1-Phosphatidyl-1D-myo-inositol 4-phosphate (R03361, EC 2.7.1.67). Catalysed by phosphatidylinositol 4-kinase A: PI4KA (105515482); phosphatidylinositol 4-kinase type 2: PI4K2B (105507252), PI4K2A (105518261); phosphatidylinositol 4-kinase B: PI4KB (105508869).
(2) 1-Phosphatidyl-1D-myo-inositol 4-phosphate => 1-Phosphatidyl-D-myo-inositol 4,5-bisphosphate. ATP + 1-Phosphatidyl-1D-myo-inositol 4-phosphate <=> ADP + 1-Phosphatidyl-D-myo-inositol 4,5-bisphosphate (R03469, EC 2.7.1.68). Catalysed by 1-phosphatidylinositol-4-phosphate 5-kinase: PIP5K1A (105508867), PIP5K1C (105512821), PIP5K1B (105516620).
(3) 1-Phosphatidyl-D-myo-inositol 4,5-bisphosphate => D-myo-Inositol 1,4,5-trisphosphate. 1-Phosphatidyl-D-myo-inositol 4,5-bisphosphate + H2O <=> D-myo-Inositol 1,4,5-trisphosphate + 1,2-Diacyl-sn-glycerol (R03435, EC 3.1.4.11). Catalysed by phosphatidylinositol phospholipase C, gamma-1: PLCG1 (105502491); phosphatidylinositol phospholipase C, delta: PLCD4 (105504718), PLCD3 (105510413), PLCD1 (105519823); phosphatidylinositol phospholipase C, beta: PLCB2 (105505028), PLCB1 (105510999), PLCB3 (105512214), PLCB4 (105516588); phosphatidylinositol phospholipase C, gamma-2: PLCG2 (105511970); phosphatidylinositol phospholipase C, epsilon: PLCE1 (105506234); phosphatidylinositol phospholipase C, zeta: PLCZ1 (105520814); phosphatidylinositol phospholipase C, eta: PLCH2 (105503885), PLCH1 (105523943).
(4) D-myo-Inositol 1,4,5-trisphosphate => 1D-myo-Inositol 1,3,4,5-tetrakisphosphate. ATP + D-myo-Inositol 1,4,5-trisphosphate <=> ADP + 1D-myo-Inositol 1,3,4,5-tetrakisphosphate (R03433, EC 2.7.1.127). Catalysed by 1D-myo-inositol-triphosphate 3-kinase: ITPKB (105516693), ITPKC (105519243), ITPKA (105522229).

Reaction sequence 2
(1) 1D-myo-Inositol 1,3,4,5-tetrakisphosphate => 1D-myo-Inositol 1,3,4-trisphosphate. 1D-myo-Inositol 1,3,4,5-tetrakisphosphate + H2O <=> 1D-myo-Inositol 1,3,4-trisphosphate + Orthophosphate (R03430, EC 3.1.3.56). Catalysed by inositol polyphosphate 5-phosphatase INPP5A: INPP5A (105511780); inositol polyphosphate 5-phosphatase INPP5J/K: INPP5J (105509196), INPP5K (105521631).
(2) 1D-myo-Inositol 1,3,4-trisphosphate => D-myo-Inositol 3,4-bisphosphate. 1D-myo-Inositol 1,3,4-trisphosphate + H2O <=> D-myo-Inositol 3,4-bisphosphate + Orthophosphate (R03427, EC 3.1.3.57). Catalysed by inositol polyphosphate 1-phosphatase: INPP1 (105507785).
(3) D-myo-Inositol 3,4-bisphosphate => 1D-myo-Inositol 3-phosphate. D-myo-Inositol 3,4-bisphosphate + H2O <=> 1D-myo-Inositol 3-phosphate + Orthophosphate (R04372, EC 3.1.3.66). Catalysed by inositol polyphosphate-4-phosphatase: INPP4B (105521588), INPP4A (105522128).
(4) 1D-myo-Inositol 3-phosphate => myo-Inositol. 1D-myo-Inositol 3-phosphate + H2O <=> myo-Inositol + Orthophosphate (R01187, EC 3.1.3.25). Catalysed by myo-inositol-1(or 4)-monophosphatase: IMPA2 (105507906), IMPA1 (105508277).

Reaction sequence 3
(1) 1D-myo-Inositol 1,3,4-trisphosphate => 1D-myo-Inositol 1,3,4,6-tetrakisphosphate. ATP + 1D-myo-Inositol 1,3,4-trisphosphate <=> ADP + 1D-myo-Inositol 1,3,4,6-tetrakisphosphate (R03429, EC 2.7.1.159). Catalysed by inositol-1,3,4-trisphosphate 5/6-kinase / inositol-tetrakisphosphate 1-kinase: ITPK1 (105517028).
(2) 1D-myo-Inositol 1,3,4,6-tetrakisphosphate => 1D-myo-Inositol 1,3,4,5,6-pentakisphosphate. ATP + 1D-myo-Inositol 1,3,4,6-tetrakisphosphate <=> ADP + 1D-myo-Inositol 1,3,4,5,6-pentakisphosphate (R03478, EC 2.7.1.140). Catalysed by inositol-polyphosphate multikinase: IPMK (105519924).
(3) 1D-myo-Inositol 1,3,4,5,6-pentakisphosphate => Phytic acid. Phytic acid + ADP <=> 1D-myo-Inositol 1,3,4,5,6-pentakisphosphate + ATP (R05202, EC 2.7.1.158). Catalysed by inositol-pentakisphosphate 2-kinase: IPPK (105501486).

Further reactions
  1-Phosphatidyl-D-myo-inositol => Inositol 1-phosphate. 1-Phosphatidyl-D-myo-inositol + H2O <=> Inositol 1-phosphate + 1,2-Diacyl-sn-glycerol (R03332, EC 3.1.4.11). Catalysed by phosphatidylinositol phospholipase C, gamma-1: PLCG1; phosphatidylinositol phospholipase C, delta: PLCD4, PLCD3, PLCD1; phosphatidylinositol phospholipase C, beta: PLCB2, PLCB1, PLCB3, PLCB4; phosphatidylinositol phospholipase C, gamma-2: PLCG2; phosphatidylinositol phospholipase C, epsilon: PLCE1; phosphatidylinositol phospholipase C, zeta: PLCZ1; phosphatidylinositol phospholipase C, eta: PLCH2, PLCH1.
  Inositol 1-phosphate => myo-Inositol. Inositol 1-phosphate + H2O <=> myo-Inositol + Orthophosphate (R01185, EC 3.1.3.25). Catalysed by myo-inositol-1(or 4)-monophosphatase: IMPA2, IMPA1.
  3-Oxopropanoate => Acetyl-CoA. 3-Oxopropanoate + CoA + NAD+ <=> Acetyl-CoA + CO2 + NADH + H+ (R00705, EC 1.2.1.18, 1.2.1.27). Catalysed by malonate-semialdehyde dehydrogenase (acetylating) / methylmalonate-semialdehyde dehydrogenase: ALDH6A1 (105517169).
  3-Oxopropanoate => Acetyl-CoA. 3-Oxopropanoate + CoA + NADP+ <=> Acetyl-CoA + CO2 + NADPH + H+ (R00706, EC 1.2.1.18). Catalysed by malonate-semialdehyde dehydrogenase (acetylating) / methylmalonate-semialdehyde dehydrogenase: ALDH6A1.
  Glycerone phosphate => D-Glyceraldehyde 3-phosphate. D-Glyceraldehyde 3-phosphate <=> Glycerone phosphate (R01015, EC 5.3.1.1). Catalysed by triosephosphate isomerase (TIM): 105510011, TPI1 (105519042), 105521814.
  myo-Inositol => D-Glucuronate. myo-Inositol + Oxygen <=> D-Glucuronate + H2O (R01184, EC 1.13.99.1). Catalysed by inositol oxygenase: MIOX (105512008).
  myo-Inositol => 1-Phosphatidyl-D-myo-inositol. CDP-diacylglycerol + myo-Inositol <=> CMP + 1-Phosphatidyl-D-myo-inositol (R01802, EC 2.7.8.11). Catalysed by CDP-diacylglycerol--inositol 3-phosphatidyltransferase: CDIPT (105505652).
  1-Phosphatidyl-D-myo-inositol => 1-Phosphatidyl-1D-myo-inositol 3-phosphate. ATP + 1-Phosphatidyl-D-myo-inositol <=> ADP + 1-Phosphatidyl-1D-myo-inositol 3-phosphate (R03362, EC 2.7.1.137, 2.7.1.154). Catalysed by phosphatidylinositol 3-kinase: PIK3C3 (105519272); phosphatidylinositol-4-phosphate 3-kinase: PIK3C2B (105504385), PIK3C2A (105508626), PIK3C2G (105520800).
  1-Phosphatidyl-1D-myo-inositol 3-phosphate => 1-Phosphatidyl-D-myo-inositol. 1-Phosphatidyl-1D-myo-inositol 3-phosphate + H2O <=> 1-Phosphatidyl-D-myo-inositol + Orthophosphate (R03363, EC 3.1.3.64, 3.1.3.67). Catalysed by myotubularin: MTM1 (105520760); phosphatidylinositol-3,4,5-trisphosphate 3-phosphatase and dual-specificity protein phosphatase PTEN: PTEN (105509510).
  Phosphatidylinositol-3,4,5-trisphosphate => 1-Phosphatidyl-D-myo-inositol 4,5-bisphosphate. Phosphatidylinositol-3,4,5-trisphosphate + H2O <=> 1-Phosphatidyl-D-myo-inositol 4,5-bisphosphate + Orthophosphate (R04513, EC 3.1.3.67). Catalysed by phosphatidylinositol-3,4,5-trisphosphate 3-phosphatase and dual-specificity protein phosphatase PTEN: PTEN.
  1-Phosphatidyl-D-myo-inositol 4,5-bisphosphate => 1-Phosphatidyl-1D-myo-inositol 4-phosphate. 1-Phosphatidyl-D-myo-inositol 4,5-bisphosphate + H2O <=> 1-Phosphatidyl-1D-myo-inositol 4-phosphate + Orthophosphate (R04404, EC 3.1.3.36). Catalysed by inositol polyphosphate 5-phosphatase INPP5B/F: OCRL (105508154), INPP5B (105521426); inositol polyphosphate 5-phosphatase INPP5E: INPP5E (105522809); synaptojanin: SYNJ2 (105519419), SYNJ1 (105524747).
  1-Phosphatidyl-1D-myo-inositol 4-phosphate => 1-Phosphatidyl-1D-myo-inositol 3,4-bisphosphate. ATP + 1-Phosphatidyl-1D-myo-inositol 4-phosphate <=> ADP + 1-Phosphatidyl-1D-myo-inositol 3,4-bisphosphate (R05795, EC 2.7.1.154). Catalysed by phosphatidylinositol-4-phosphate 3-kinase: PIK3C2B, PIK3C2A, PIK3C2G.
  1-Phosphatidyl-1D-myo-inositol 3,4-bisphosphate => 1-Phosphatidyl-1D-myo-inositol 3-phosphate. 1-Phosphatidyl-1D-myo-inositol 3,4-bisphosphate + H2O <=> 1-Phosphatidyl-1D-myo-inositol 3-phosphate + Orthophosphate (R07299, EC 3.1.3.66). Catalysed by inositol polyphosphate-4-phosphatase: INPP4B, INPP4A.
  1-Phosphatidyl-1D-myo-inositol 3-phosphate => 1-Phosphatidyl-1D-myo-inositol 3,5-bisphosphate. ATP + 1-Phosphatidyl-1D-myo-inositol 3-phosphate <=> ADP + 1-Phosphatidyl-1D-myo-inositol 3,5-bisphosphate (R05802, EC 2.7.1.150). Catalysed by 1-phosphatidylinositol-3-phosphate 5-kinase: PIKFYVE (105517340).
  1-Phosphatidyl-1D-myo-inositol 3,5-bisphosphate => 1-Phosphatidyl-1D-myo-inositol 5-phosphate. 1-Phosphatidyl-1D-myo-inositol 3,5-bisphosphate + H2O <=> 1-Phosphatidyl-1D-myo-inositol 5-phosphate + Orthophosphate (R10928, EC 3.1.3.95). Catalysed by myotubularin: MTM1; myotubularin-related protein 1/2: MTMR2 (105500911), MTMR1 (105520759); myotubularin-related protein 3/4: MTMR4 (105520097), MTMR3 (105523002); myotubularin-related protein 6/7/8: MTMR7 (105506661), MTMR8 (105515589), MTMR6 (105523689); myotubularin-related protein 14: MTMR14 (105519057).
  1-Phosphatidyl-1D-myo-inositol 5-phosphate => 1-Phosphatidyl-D-myo-inositol 4,5-bisphosphate. ATP + 1-Phosphatidyl-1D-myo-inositol 5-phosphate <=> ADP + 1-Phosphatidyl-D-myo-inositol 4,5-bisphosphate (R05803, EC 2.7.1.149). Catalysed by 1-phosphatidylinositol-5-phosphate 4-kinase: PIP4K2C (105500607), PIP4K2B (105524539), PIP4K2A (105527515).
  1-Phosphatidyl-D-myo-inositol 4,5-bisphosphate => Phosphatidylinositol-3,4,5-trisphosphate. ATP + 1-Phosphatidyl-D-myo-inositol 4,5-bisphosphate <=> ADP + Phosphatidylinositol-3,4,5-trisphosphate (R04545, EC 2.7.1.153). Catalysed by phosphatidylinositol-4,5-bisphosphate 3-kinase catalytic subunit alpha/beta/delta: PIK3CD (105507333), PIK3CB (105523405), PIK3CA (105523708); phosphatidylinositol-4,5-bisphosphate 3-kinase catalytic subunit gamma: PIK3CG (105516130).
  Phosphatidylinositol-3,4,5-trisphosphate => 1-Phosphatidyl-1D-myo-inositol 3,4-bisphosphate. Phosphatidylinositol-3,4,5-trisphosphate + H2O <=> 1-Phosphatidyl-1D-myo-inositol 3,4-bisphosphate + Orthophosphate (R09827, EC 3.1.3.36, 3.1.3.86). Catalysed by inositol polyphosphate 5-phosphatase INPP5B/F: OCRL, INPP5B; phosphatidylinositol-3,4,5-trisphosphate 5-phosphatase 1: INPP5D (105518857); phosphatidylinositol-3,4,5-trisphosphate 5-phosphatase 2: INPPL1 (105522315); inositol polyphosphate 5-phosphatase INPP5E: INPP5E; synaptojanin: SYNJ2, SYNJ1.
  1-Phosphatidyl-1D-myo-inositol 3,5-bisphosphate => 1-Phosphatidyl-1D-myo-inositol 3-phosphate. 1-Phosphatidyl-1D-myo-inositol 3,5-bisphosphate + H2O <=> 1-Phosphatidyl-1D-myo-inositol 3-phosphate + Orthophosphate (R12124, EC 3.1.3.-). Catalysed by phosphatidylinositol 3,5-bisphosphate 5-phosphatase: FIG4 (105519515).
  1-Phosphatidyl-1D-myo-inositol 4-phosphate => 1-Phosphatidyl-D-myo-inositol. 1-Phosphatidyl-1D-myo-inositol 4-phosphate + H2O <=> 1-Phosphatidyl-D-myo-inositol + Orthophosphate (R11680, EC 3.1.3.-). Catalysed by phosphatidylinositol 4-phosphatase: SACM1L (105519326); phosphatidylinositol 4-phosphatase: INPP5F (105503375), 105503410.
  D-myo-Inositol 1,4,5-trisphosphate => 1D-myo-Inositol 1,4-bisphosphate. D-myo-Inositol 1,4,5-trisphosphate + H2O <=> 1D-myo-Inositol 1,4-bisphosphate + Orthophosphate (R03394, EC 3.1.3.56). Catalysed by inositol polyphosphate 5-phosphatase INPP5A: INPP5A; inositol polyphosphate 5-phosphatase INPP5J/K: INPP5J, INPP5K.
  1D-myo-Inositol 1,4-bisphosphate => myo-Inositol 4-phosphate. 1D-myo-Inositol 1,4-bisphosphate + H2O <=> myo-Inositol 4-phosphate + Orthophosphate (R03393, EC 3.1.3.57). Catalysed by inositol polyphosphate 1-phosphatase: INPP1.
  myo-Inositol 4-phosphate => myo-Inositol. myo-Inositol 4-phosphate + H2O <=> myo-Inositol + Orthophosphate (R01186, EC 3.1.3.25). Catalysed by myo-inositol-1(or 4)-monophosphatase: IMPA2, IMPA1.
  D-myo-Inositol 1,4,5-trisphosphate => 1D-myo-Inositol 1,4,5,6-tetrakisphosphate. ATP + D-myo-Inositol 1,4,5-trisphosphate <=> ADP + 1D-myo-Inositol 1,4,5,6-tetrakisphosphate (R05800, EC 2.7.1.151). Catalysed by inositol-polyphosphate multikinase: IPMK.
  1D-myo-Inositol 1,4,5,6-tetrakisphosphate => 1D-myo-Inositol 1,3,4,5,6-pentakisphosphate. ATP + 1D-myo-Inositol 1,4,5,6-tetrakisphosphate <=> ADP + 1D-myo-Inositol 1,3,4,5,6-pentakisphosphate (R05801, EC 2.7.1.151). Catalysed by inositol-polyphosphate multikinase: IPMK.
  1D-myo-Inositol 1,3,4,5-tetrakisphosphate => D-myo-Inositol 1,4,5-trisphosphate. 1D-myo-Inositol 1,3,4,5-tetrakisphosphate + H2O <=> D-myo-Inositol 1,4,5-trisphosphate + Orthophosphate (R03434, EC 3.1.3.62). Catalysed by multiple inositol-polyphosphate phosphatase / 2,3-bisphosphoglycerate 3-phosphatase: MINPP1 (105509516).
  1D-myo-Inositol 1,3,4-trisphosphate => 1D-myo-Inositol 1,3,4,5-tetrakisphosphate. ATP + 1D-myo-Inositol 1,3,4-trisphosphate <=> ADP + 1D-myo-Inositol 1,3,4,5-tetrakisphosphate (R03428, EC 2.7.1.159). Catalysed by inositol-1,3,4-trisphosphate 5/6-kinase / inositol-tetrakisphosphate 1-kinase: ITPK1.
  Phytic acid => 1-Diphosinositol pentakisphosphate. ATP + Phytic acid <=> ADP + 1-Diphosinositol pentakisphosphate (R05799, EC 2.7.4.24). Catalysed by inositol-hexakisphosphate/diphosphoinositol-pentakisphosphate 1-kinase: PPIP5K1 (105511087), PPIP5K2 (105524726).
  1-Diphosinositol pentakisphosphate => 1D-myo-Inositol 1,5-bis(diphosphate) 2,3,4,6-tetrakisphosphate. ATP + 1-Diphosinositol pentakisphosphate <=> ADP + 1D-myo-Inositol 1,5-bis(diphosphate) 2,3,4,6-tetrakisphosphate (R10548, EC 2.7.4.21). Catalysed by inositol-hexakisphosphate 5-kinase: IP6K1 (105509691), IP6K2 (105509725), IP6K3 (105514216).
  Phytic acid => 5-PP-InsP5. ATP + Phytic acid <=> ADP + 5-PP-InsP5 (R09087, EC 2.7.4.21). Catalysed by inositol-hexakisphosphate 5-kinase: IP6K1, IP6K2, IP6K3.
  5-PP-InsP5 => 1D-myo-Inositol 1,5-bis(diphosphate) 2,3,4,6-tetrakisphosphate. ATP + 5-PP-InsP5 <=> ADP + 1D-myo-Inositol 1,5-bis(diphosphate) 2,3,4,6-tetrakisphosphate (R08964, EC 2.7.4.24). Catalysed by inositol-hexakisphosphate/diphosphoinositol-pentakisphosphate 1-kinase: PPIP5K1, PPIP5K2.
  D-myo-Inositol 1,3-bisphosphate => Inositol 1-phosphate. D-myo-Inositol 1,3-bisphosphate + H2O <=> Inositol 1-phosphate + Orthophosphate (R03330, EC 3.1.3.64). Catalysed by myotubularin: MTM1.
  1D-myo-Inositol 3,4,5,6-tetrakisphosphate <=> 1D-myo-Inositol 1,3,4,5,6-pentakisphosphate. ATP + 1D-myo-Inositol 3,4,5,6-tetrakisphosphate <=> ADP + 1D-myo-Inositol 1,3,4,5,6-pentakisphosphate (R03479, EC 2.7.1.134). Catalysed by inositol-1,3,4-trisphosphate 5/6-kinase / inositol-tetrakisphosphate 1-kinase: ITPK1.
  D-Glucose 6-phosphate <=> 1D-myo-Inositol 3-phosphate (R07324, EC 5.5.1.4). Catalysed by myo-inositol-1-phosphate synthase: ISYNA1 (105500344).

The pathway described above: Inositol phosphate metabolism - Colobus angolensis palliatus (Angola colobus)
KEGG pathway cang00562
Class: Metabolism > Carbohydrate metabolism

Modules complete in this genome
  Inositol phosphate metabolism, PI=> PIP2 => Ins(1,4,5)P3 => Ins(1,3,4,5)P4 (M00130)
  Inositol phosphate metabolism, Ins(1,3,4,5)P4 => Ins(1,3,4)P3 => myo-inositol (M00131)
  Inositol phosphate metabolism, Ins(1,3,4)P3 => phytate (M00132)
